EMBL GEMs Oblitimonas alkaliphila B4199: Transport, extracellular
Organism: Oblitimonas alkaliphila B4199
31 reactions and 22 genes.
The model file names no subsystems; reactions are grouped by the subsystem or pathway that their identifiers have in BiGG, VMH, KEGG or MetaCyc, so a group may be only a fragment of its pathway.

- Acetoacetate [extracellular space] + H+ [extracellular space] <=> Acetoacetate [cytosol] + H+ [cytosol]. Acetoacetate transport via proton symport, encoded by AKN87_RS03600 [WP_053102493_1].
- Acetaldehyde [extracellular space] <=> Acetaldehyde [cytosol]. Acetaldehyde reversible transport, spontaneous (no gene).
- L-Alanine [extracellular space] + H+ [extracellular space] <=> L-Alanine [cytosol] + H+ [cytosol]. L alanine reversible transport via proton symport, encoded by AKN87_RS02075 [WP_053099428_1].
- L-Alanine [extracellular space] + Sodium [extracellular space] => L-Alanine [cytosol] + Sodium [cytosol]. Alanine-Sodium symporter, encoded by AKN87_RS02075 [WP_053099428_1].
- Butyrate (n-C4:0) [extracellular space] + H+ [extracellular space] <=> Butyrate (n-C4:0) [cytosol] + H+ [cytosol]. Butyrate transport via proton symport, reversible, encoded by AKN87_RS03600 [WP_053102493_1].
- Benzoate [extracellular space] <=> Benzoate [cytosol]. Benzoate transport (diffusion), spontaneous (no gene).
- Choline [extracellular space] + H+ [extracellular space] <=> Choline [cytosol] + H+ [cytosol]. Choline transport via proton symport, encoded by AKN87_RS06900 [WP_053102913_1].
- CO2 [extracellular space] <=> CO2 [cytosol]. CO2 transporter via diffusion, spontaneous (no gene).
- Glycine [extracellular space] + H+ [extracellular space] <=> Glycine [cytosol] + H+ [cytosol]. Glycine reversible transport via proton symport, encoded by AKN87_RS02075 [WP_053099428_1].
- Guanine [extracellular space] <=> Guanine [cytosol]. Guanine transport, no gene assigned.
- H2O [extracellular space] <=> H2O [cytosol]. H2O transport via diffusion, spontaneous (no gene).
- Hydrogen sulfide [extracellular space] <=> Hydrogen sulfide [cytosol]. H2St, spontaneous (no gene).
- H+ [extracellular space] + Indole [extracellular space] <=> H+ [cytosol] + Indole [cytosol]. Indole transport via proton symport, reversible, encoded by AKN87_RS07905 [WP_053103072_1].
- H+ [extracellular space] + Potassium [extracellular space] => H+ [cytosol] + Potassium [cytosol]. Potassium reversible transport  via proton symport, encoded by AKN87_RS08305 [WP_053100686_1].
- H+ [extracellular space] + L-Lactate [extracellular space] <=> H+ [cytosol] + L-Lactate [cytosol]. L lactate reversible transport via proton symport, no gene assigned.
- H+ [extracellular space] + L-Lysine [extracellular space] => H+ [cytosol] + L-Lysine [cytosol]. L lysine reversible transport via proton symport, encoded by AKN87_RS08680 [WP_053103177_1].
- Sodium [cytosol] + H+ [extracellular space] => H+ [cytosol] + Sodium [extracellular space]. Sodium proton antiporter  HNA is 11, encoded by AKN87_RS03915 [WP_053099740_1] or AKN87_RS03930 [WP_053099743_1] or AKN87_RS10175 [WP_053101010_1] or AKN87_RS03910 [WP_053101878_1] or AKN87_RS03925 [WP_053102542_1] or AKN87_RS03935 [WP_053102543_1].
- 2 Sodium [cytosol] + 3 H+ [extracellular space] => 3 H+ [cytosol] + 2 Sodium [extracellular space]. Sodium proton antiporter (H:NA is 1.5), encoded by AKN87_RS00085 [WP_053101451_1].
- Ammonium [extracellular space] <=> Ammonium [cytosol]. Ammonia reversible transport, spontaneous (no gene).
- NMN [extracellular space] => NMN [cytosol]. NMN permease, encoded by pnuC [WP_053102161_1].
- Nitric oxide [extracellular space] <=> Nitric oxide [cytosol]. NO transport (diffusion), no gene assigned.
- O2 [extracellular space] <=> O2 [cytosol]. O2 transport  diffusion, spontaneous (no gene).
- H+ [extracellular space] + Phosphate [extracellular space] <=> H+ [cytosol] + Phosphate [cytosol]. Phosphate reversible transport via symport, encoded by AKN87_RS00860 [WP_053101608_1] or AKN87_RS09370 [WP_053103264_1].
- Sodium [extracellular space] + (R)-Pantothenate [extracellular space] <=> Sodium [cytosol] + (R)-Pantothenate [cytosol]. Pantothenate sodium symporter, encoded by AKN87_RS10245 [WP_053103357_1].
- Sodium [extracellular space] + L-Proline [extracellular space] => Sodium [cytosol] + L-Proline [cytosol]. Na+/Proline-L symporter, encoded by putP [WP_053102474_1].
- Sodium [extracellular space] + L-Serine [extracellular space] => Sodium [cytosol] + L-Serine [cytosol]. L-serine via sodium symport, encoded by sstT [WP_053102402_1].
- 2 Sodium [extracellular space] + Sulfate [extracellular space] => 2 Sodium [cytosol] + Sulfate [cytosol]. SO4t4 2, encoded by AKN87_RS06445 [WP_053102852_1].
- Spermidine [cytosol] + H+ [extracellular space] => H+ [cytosol] + Spermidine [extracellular space]. Spermidine transport out via proton antiport, encoded by AKN87_RS07535 [WP_053103015_1].
- Sodium [extracellular space] + L-Threonine [extracellular space] => Sodium [cytosol] + L-Threonine [cytosol]. L-threonine  via sodium symport, encoded by sstT [WP_053102402_1].
- Uracil [extracellular space] <=> Uracil [cytosol]. Uracil transport via facilated diffusion, encoded by AKN87_RS05730 [WP_053102766_1].
- H+ [extracellular space] + Xanthosine [extracellular space] <=> H+ [cytosol] + Xanthosine [cytosol]. Xanthosine transport in via proton symport, no gene assigned.

Genes: AKN87_RS03600, AKN87_RS02075, AKN87_RS06900, AKN87_RS07905, AKN87_RS08305, AKN87_RS08680, AKN87_RS03915, AKN87_RS03930, AKN87_RS10175, AKN87_RS03910, AKN87_RS03925, AKN87_RS03935, AKN87_RS00085, pnuC, AKN87_RS00860, AKN87_RS09370, AKN87_RS10245, putP, sstT, AKN87_RS06445, AKN87_RS07535, AKN87_RS05730